One subsystem of EMBL GEMs Tuberibacillus calidus DSM 17572, a genome-scale metabolic model of Tuberibacillus calidus DSM 17572: 70 reactions and 61 genes.
The model file names no subsystems; reactions are grouped by the subsystem or pathway that their identifiers have in BiGG, VMH, KEGG or MetaCyc, so a group may be only a fragment of its pathway.

reaction | equation | compartment | EC | gene rule | PMID
2  hydroxymethyl phenol transport inout via proton symport | H+ [extracellular space] + 2 Hydroxymethyl phenol [extracellular space] <=> H+ [cytosol] + 2 Hydroxymethyl phenol [cytosol] | several | - | - | -
2 Phosphoglycolate transport inout via proton symport | H+ [extracellular space] + 2-Phosphoglycolate [extracellular space] <=> 2-Phosphoglycolate [cytosol] + H+ [cytosol] | several | - | - | -
5 Methylthio D ribose transport inout via proton symport | 5-Methylthio-D-ribose [extracellular space] + H+ [extracellular space] <=> 5-Methylthio-D-ribose [cytosol] + H+ [cytosol] | several | - | - | -
L arabinitol transport via passive diffusion | L Arabinitol [extracellular space] <=> L Arabinitol [cytosol] | several | - | - | -
N-Acetyl-D-glucosamine transport via PEP:Pyr PTS | Phosphoenolpyruvate [cytosol] + N-Acetyl-D-glucosamine [extracellular space] => N-Acetyl-D-glucosamine 6-phosphate [cytosol] + Pyruvate [cytosol] | several | - | WP_027724229.1 | -
Arbutin transport via PEPPyr PTS | Phosphoenolpyruvate [cytosol] + Arbutin [extracellular space] => Arbutin 6-phosphate [cytosol] + Pyruvate [cytosol] | several | - | - | -
Calcium transport inout via proton antiporter | Calcium [cytosol] + H+ [extracellular space] <=> H+ [cytosol] + Calcium [extracellular space] | several | - | WP_081412455.1 | -
Cadmium transport out via ABC system | ATP [cytosol] + Cadmium [cytosol] + H2O [cytosol] => ADP [cytosol] + H+ [cytosol] + Phosphate [cytosol] + Cadmium [extracellular space] | several | 3.6.3.46 | WP_081412503.1 | -
Cadminum transport out via antiport | Cadmium [cytosol] + H+ [extracellular space] + Potassium [extracellular space] => H+ [cytosol] + Potassium [cytosol] + Cadmium [extracellular space] | several | - | WP_051263144.1 | -
Choline transport via ABC system | ATP [cytosol] + H2O [cytosol] + Choline [extracellular space] => ADP [cytosol] + Choline [cytosol] + H+ [cytosol] + Phosphate [cytosol] | several | - | WP_027724172.1 and WP_081412524.1 | -
Chloride transport via proton antiport (2:1) (periplasm) | H+ [cytosol] + 2 Chloride [extracellular space] <=> 2 Chloride [cytosol] + H+ [extracellular space] | several | - | - | -
Cobalt transport via ABC system | ATP [cytosol] + H2O [cytosol] + Co2+ [extracellular space] => ADP [cytosol] + Co2+ [cytosol] + H+ [cytosol] + Phosphate [cytosol] | several | - | WP_027726460.1 and WP_027726472.1 and WP_038112845.1 | -
Cytidine transport in via proton symport | Cytidine [extracellular space] + H+ [extracellular space] => Cytidine [cytosol] + H+ [cytosol] | several | - | WP_027725399.1 | -
D-alanine transport via proton symport | D-Alanine [extracellular space] + H+ [extracellular space] <=> D-Alanine [cytosol] + H+ [cytosol] | several | - | WP_027725758.1 or WP_038112708.1 | -
Dodecanoate transport via proton symport | Dodecanoate (n-C12:0) [periplasm] + H+ [periplasm] => Dodecanoate (n-C12:0) [cytosol] + H+ [cytosol] | several | - | - | -
Dipeptide transport via ABC system  cgly | ATP [cytosol] + H2O [cytosol] + Cys-Gly [extracellular space] => ADP [cytosol] + Cys-Gly [cytosol] + H+ [cytosol] + Phosphate [cytosol] | several | - | WP_027725459.1 and WP_027725460.1 and WP_027725462.1 and WP_038112185.1 | -
D-serine transport via proton symport | H+ [extracellular space] + D-Serine [extracellular space] <=> H+ [cytosol] + D-Serine [cytosol] | several | - | WP_027725758.1 or WP_038112708.1 | -
Iron (II) transport via ABC system | ATP [cytosol] + H2O [cytosol] + Fe2+ [extracellular space] => ADP [cytosol] + Fe2+ [cytosol] + H+ [cytosol] + Phosphate [cytosol] | several | - | WP_027724284.1 | -
Ferric iron uptake, plasma membrane | Fe3+ [extracellular space] => Fe3+ [cytosol] | several | - | WP_027724240.1 and WP_027724241.1 and WP_038111372.1 | -
Fumarate reversible transport via symport | Fumarate [extracellular space] + H+ [extracellular space] <=> Fumarate [cytosol] + H+ [cytosol] | several | - | WP_027724567.1 | -
Galactitol transport via PEP:Pyr PTS | Phosphoenolpyruvate [cytosol] + Galactitol [extracellular space] => Galactitol 1-phosphate [cytosol] + Pyruvate [cytosol] | several | - | WP_027725490.1 and WP_027725491.1 and WP_027725493.1 | -
D-glucosamine transport via PEP:Pyr PTS | Phosphoenolpyruvate [cytosol] + D-Glucosamine [extracellular space] => D-Glucosamine 6-phosphate [cytosol] + Pyruvate [cytosol] | several | - | WP_027723947.1 and WP_027724231.1 and WP_027724487.1 | -
D gluconate transport via proton symport | H+ [extracellular space] + D Gluconate [extracellular space] => H+ [cytosol] + D Gluconate [cytosol] | several | - | WP_027724848.1 | -
D-gluconate transport via proton symport, reversible | D-Gluconate [extracellular space] + H+ [extracellular space] <=> D-Gluconate [cytosol] + H+ [cytosol] | several | - | WP_027723916.1 or WP_027724848.1 | -
D-glucose transport via PEP:Pyr PTS | Phosphoenolpyruvate [cytosol] + D-Glucose [extracellular space] => D-Glucose 6-phosphate [cytosol] + Pyruvate [cytosol] | several | - | WP_027723947.1 and WP_027724231.1 and WP_027724487.1 | -
L-glutamine transport via ABC system | ATP [cytosol] + H2O [cytosol] + L-Glutamine [extracellular space] => ADP [cytosol] + L-Glutamine [cytosol] + H+ [cytosol] + Phosphate [cytosol] | several | 3.6.3.21 | WP_027724576.1 and WP_027724577.1 and WP_081412328.1 | -
L-glutamate transport via ABC system | ATP [cytosol] + H2O [cytosol] + L-Glutamate [extracellular space] => ADP [cytosol] + L-Glutamate [cytosol] + H+ [cytosol] + Phosphate [cytosol] | several | 3.6.3.21 | WP_027725580.1 and WP_027725581.1 | -
Glycine betaine transport via ABC system | ATP [cytosol] + H2O [cytosol] + Glycine betaine [extracellular space] => ADP [cytosol] + Glycine betaine [cytosol] + H+ [cytosol] + Phosphate [cytosol] | several | - | WP_027724172.1 and WP_081412524.1 | -
Glycine betaine transport via proton symport, reversible | Glycine betaine [extracellular space] + H+ [extracellular space] <=> Glycine betaine [cytosol] + H+ [cytosol] | several | - | WP_027725754.1 | -
Hexadecanoate transport via proton symport | H+ [periplasm] + Hexadecanoate (n-C16:0) [periplasm] => H+ [cytosol] + Hexadecanoate (n-C16:0) [cytosol] | several | - | WP_027724746.1 | -
Hexanesulfonate transport via ABC system | ATP [cytosol] + H2O [cytosol] + Hexanesulfonate [extracellular space] => ADP [cytosol] + H+ [cytosol] + Phosphate [cytosol] + Hexanesulfonate [cytosol] | several | - | - | -
Hydroquinone transport inout via proton symport | H+ [extracellular space] + Hydroquinone [extracellular space] <=> H+ [cytosol] + Hydroquinone [cytosol] | several | - | - | -
Indoleacetaldehyde transport  extracellular | Indole 3 acetaldehyde [cytosol] <=> Indole 3 acetaldehyde [extracellular space] | several | - | - | -
Inositol transport in via proton symport | H+ [extracellular space] + Myo-Inositol [extracellular space] <=> H+ [cytosol] + Myo-Inositol [cytosol] | several | - | - | -
Lactose transport via ABC system (import) | ATP [cytosol] + H2O [cytosol] + Lactose [extracellular space] => ADP [cytosol] + H+ [cytosol] + Lactose [cytosol] + Phosphate [cytosol] | several | - | - | -
L LACt3 | L-Lactate [cytosol] + H+ [extracellular space] => H+ [cytosol] + L-Lactate [extracellular space] | several | - | WP_027725296.1 | -
L lysine transport out via proton antiport reversible | L-Lysine [cytosol] + H+ [extracellular space] => H+ [cytosol] + L-Lysine [extracellular space] | several | - | WP_027725324.1 | -
L malate reversible transport via proton symport | H+ [extracellular space] + L-Malate [extracellular space] <=> H+ [cytosol] + L-Malate [cytosol] | several | - | WP_027724567.1 | -
Na+/malate symporter | L-Malate [extracellular space] + Sodium [extracellular space] => L-Malate [periplasm] + Sodium [periplasm] | several | - | - | -
Maltose transport via ABC system | ATP [cytosol] + H2O [cytosol] + Maltose [extracellular space] => ADP [cytosol] + H+ [cytosol] + Maltose [cytosol] + Phosphate [cytosol] | several | 3.6.3.19 | WP_027724828.1 and WP_027724922.1 and WP_081412369.1 | -
D-mannose transport via PEP:Pyr PTS | Phosphoenolpyruvate [cytosol] + D-Mannose [extracellular space] => D-Mannose 6-phosphate [cytosol] + Pyruvate [cytosol] | several | - | WP_027725269.1 | -
L-methionine transport via ABC system | ATP [cytosol] + H2O [cytosol] + L-Methionine [extracellular space] => ADP [cytosol] + H+ [cytosol] + L-Methionine [cytosol] + Phosphate [cytosol] | several | - | WP_027725112.1 and WP_027725113.1 and WP_027725114.1 | -
Magnesium transport via ABC system | ATP [cytosol] + H2O [cytosol] + Magnesium [extracellular space] => ADP [cytosol] + H+ [cytosol] + Magnesium [cytosol] + Phosphate [cytosol] | several | 3.6.3.2 | WP_027726509.1 | -
Mannitol transport via PEP:Pyr PTS | Phosphoenolpyruvate [cytosol] + D-Mannitol [extracellular space] => D-Mannitol 1-phosphate [cytosol] + Pyruvate [cytosol] | several | - | WP_027723947.1 and WP_027724487.1 and WP_038111274.1 | -
Manganese transport in via proton symport | H+ [extracellular space] + Mn2+ [extracellular space] => H+ [cytosol] + Mn2+ [cytosol] | several | - | WP_051263085.1 | -
Molybdate transport via ABC system | ATP [cytosol] + H2O [cytosol] + Molybdate [extracellular space] => ADP [cytosol] + H+ [cytosol] + Molybdate [cytosol] + Phosphate [cytosol] | several | 3.6.3.29 | - | -
Nitrate transport in via nitrite antiport | Nitrite [cytosol] + Nitrate [extracellular space] => Nitrate [cytosol] + Nitrite [extracellular space] | several | - | - | -
O-antigen unit (O5) translocase | H+ [periplasm] + Undecaprenyl diphosphate galactose-rhamnose-mannose-abequose-acetyl [cytosol] => H+ [cytosol] + Undecaprenyl diphosphate galactose-rhamnose-mannose-abequose-acetyl [periplasm] | several | - | - | -
O-antigen unit (O5) translocase | Undecaprenyl diphosphate galactose-rhamnose-mannose-abequose-acetyl [periplasm] => Undecaprenyl diphosphate galactose-rhamnose-mannose-abequose-acetyl [extracellular space] | several | - | - | -
Octadecenoate transport via proton symport | H+ [periplasm] + Octadecenoate (n-C18:1) [periplasm] => H+ [cytosol] + Octadecenoate (n-C18:1) [cytosol] | several | - | - | -
Ornithine transport in via proton symport | H+ [extracellular space] + L Ornithine [extracellular space] => H+ [cytosol] + L Ornithine [cytosol] | several | - | WP_081412475.1 | -
PACt2r | H+ [extracellular space] + Phenylacetic acid [extracellular space] <=> H+ [cytosol] + Phenylacetic acid [cytosol] | several | - | - | -
Phosphate transport in/out via three Na+ symporter | 3 Sodium [extracellular space] + Phosphate [extracellular space] => 3 Sodium [cytosol] + Phosphate [cytosol] | several | - | WP_027725041.1 | -
L-proline transport via ABC system | ATP [cytosol] + H2O [cytosol] + L-Proline [extracellular space] => ADP [cytosol] + H+ [cytosol] + Phosphate [cytosol] + L-Proline [cytosol] | several | - | WP_027724172.1 and WP_081412524.1 | -
Riboflavin transport in via proton symport | H+ [extracellular space] + Riboflavin [extracellular space] => H+ [cytosol] + Riboflavin [cytosol] | several | - | WP_027724181.1 | -
Salicin transport via PEP:Pyr PTS | Phosphoenolpyruvate [cytosol] + Salicin [extracellular space] => Pyruvate [cytosol] + Salicin 6-phosphate [cytosol] | several | - | - | -
L serine reversible transport via proton symport | H+ [extracellular space] + L-Serine [extracellular space] <=> H+ [cytosol] + L-Serine [cytosol] | several | - | WP_027725758.1 | -
Sulfur diffusion | Sulfur [extracellular space] <=> Sulfur [cytosol] | several | - | none (spontaneous) | -
Sulfate transport via ABC system | ATP [cytosol] + H2O [cytosol] + Sulfate [extracellular space] => ADP [cytosol] + H+ [cytosol] + Phosphate [cytosol] + Sulfate [cytosol] | several | 3.6.3.25 | - | -
Tartrate/succinate antiporter | Succinate [cytosol] + L-tartrate [extracellular space] <=> L-tartrate [cytosol] + Succinate [extracellular space] | several | - | - | -
Thymidine transport in via proton symport | H+ [extracellular space] + Thymidine [extracellular space] => H+ [cytosol] + Thymidine [cytosol] | several | - | WP_027725399.1 | -
L tryptophan reversible transport via proton symport | H+ [extracellular space] + L-Tryptophan [extracellular space] <=> H+ [cytosol] + L-Tryptophan [cytosol] | several | - | WP_027725354.1 | -
Uracil transport in via proton symport | H+ [extracellular space] + Uracil [extracellular space] => H+ [cytosol] + Uracil [cytosol] | several | - | WP_027725521.1 | -
Urate permease | H+ [extracellular space] + Urate [extracellular space] <=> H+ [cytosol] + Urate [cytosol] | several | - | WP_038111368.1 or WP_081412292.1 | -
Xanthine transport in via proton symport | H+ [extracellular space] + Xanthine [extracellular space] => H+ [cytosol] + Xanthine [cytosol] | several | - | WP_081412258.1 or WP_081412292.1 | -
D-xylose transport via ABC system | ATP [cytosol] + H2O [cytosol] + D-Xylose [extracellular space] => ADP [cytosol] + H+ [cytosol] + Phosphate [cytosol] + D-Xylose [cytosol] | several | - | WP_027725279.1 and WP_027725280.1 and WP_027725281.1 | -
Citrate transport in via Zn complex | Citrate [extracellular space] + H+ [extracellular space] + Zinc [extracellular space] => Citrate [cytosol] + H+ [cytosol] + Zinc [cytosol] | several | - | - | -
Zinc transport out via antiport | Zinc [cytosol] + H+ [extracellular space] + Potassium [extracellular space] => H+ [cytosol] + Potassium [cytosol] + Zinc [extracellular space] | several | - | WP_051263144.1 | -
Copper transport via ABC system | ATP [cytosol] + H2O [cytosol] + Cu2+ [extracellular space] => ADP [cytosol] + Cu2+ [cytosol] + H+ [cytosol] + Phosphate [cytosol] | several | 3.6.3.4 | - | -
Copper export via ATPase | ATP [cytosol] + Cu2+ [cytosol] + H2O [cytosol] => ADP [cytosol] + H+ [cytosol] + Phosphate [cytosol] + Cu2+ [extracellular space] | several | 3.6.3.4 | WP_027726188.1 or WP_081412324.1 | -

Subsystem: Transport